1,6-anhydro-N-acetylmuramate degradation in Agitococcus lubricus

Class: Amino-sugar metabolism. Proteins placed by automatic annotation (unreviewed entries).

Member: anhydro-N-acetylmuramic acid kinase (EC 2.7.1.170). Genes: anmK (C8N29_1042, A0A2T5J0V4)
  1,6-anhydro-N-acetyl-beta-muramate + ATP + H2O = N-acetyl-D-muramate 6-phosphate + ADP + H(+) [RHEA:24952]
